Carbapenem biosynthesis - Paraburkholderia caribensis
KEGG pathway bcai00332
Organism: Paraburkholderia caribensis (Prokaryotes > Bacteria > Betaproteobacteria > Paraburkholderia)
Genes are placed on KEGG's reference pathway by orthology. The organism may not use every step.
Class: Metabolism > Biosynthesis of other secondary metabolites

Reactions:
  L-Glutamate => L-Glutamyl 5-phosphate. ATP + L-Glutamate <=> ADP + L-Glutamyl 5-phosphate (R00239, EC 2.7.2.11). Catalysed by glutamate 5-kinase: K788_0006840.
  L-Glutamyl 5-phosphate => L-Glutamate 5-semialdehyde. L-Glutamate 5-semialdehyde + Orthophosphate + NADP+ <=> L-Glutamyl 5-phosphate + NADPH + H+ (R03313, EC 1.2.1.41). Catalysed by glutamate-5-semialdehyde dehydrogenase: K788_0006909.
